# External stimuli response > light > UV-B light

Organism: Prasinoderma coloniale
Source: MapMan bin assignment (PLAZA 5.0)

External stimuli response > light > UV-B light > transcriptional regulator (HY5) (1):
- PRCOL_00005164

Identifier: 26.1.3
Parent bin: External stimuli response > light
Child terms with annotated genes: External stimuli response > light > UV-B light > transcriptional regulator (HY5) (1)
